Glutathione metabolism in Paracoccus haeundaensis

Class: Sulfur metabolism. Proteins placed by automatic annotation (unreviewed entries).

Member: gamma-glutamyltransferase (EC 2.3.2.2); glutathione gamma-glutamate hydrolase (EC 3.4.19.13). Genes: ggt (FHD67_02255, A0A5C4RAE5)
  an N-terminal (5-L-glutamyl)-[peptide] + an alpha-amino acid = 5-L-glutamyl amino acid + an N-terminal L-alpha-aminoacyl-[peptide] [RHEA:23904]
  an S-substituted glutathione + H2O = an S-substituted L-cysteinylglycine + L-glutamate [RHEA:59468]
  glutathione + H2O = L-cysteinylglycine + L-glutamate [RHEA:28807]
